MapMan bin: Coenzyme metabolism > molybdenum cofactor biosynthesis > molybdopterin biosynthesis > sulphurylase (CNX5)
Species: Elaeis guineensis
Database: MapMan bin assignment (PLAZA 5.0)
Identifier: 7.1.2.1
Parent bin: Coenzyme metabolism > molybdenum cofactor biosynthesis > molybdopterin biosynthesis

Genes assigned to this bin (1):
- p5.00_sc00008_p0327
